Histidine metabolism - Paenibacillus sophorae
KEGG pathway psop00340
Organism: Paenibacillus sophorae (Prokaryotes > Bacteria > Bacilli > Paenibacillus)
Projected from a reference pathway through KEGG orthologs, so not all of it need apply to this organism.
Class: Metabolism > Amino acid metabolism

[Histidine biosynthesis, PRPP => histidine (module M00026, complete in this genome)]
1. 5-Phospho-alpha-D-ribose 1-diphosphate <=> 1-(5-Phospho-D-ribosyl)-ATP. 1-(5-Phospho-D-ribosyl)-ATP + Diphosphate <=> ATP + 5-Phospho-alpha-D-ribose 1-diphosphate (R01071, EC 2.4.2.17). Catalysed by ATP phosphoribosyltransferase: KP014_04015; ATP phosphoribosyltransferase regulatory subunit: KP014_04010.
2. 1-(5-Phospho-D-ribosyl)-ATP => Phosphoribosyl-AMP. 1-(5-Phospho-D-ribosyl)-ATP + H2O <=> Phosphoribosyl-AMP + Diphosphate (R04035, EC 3.6.1.31). Catalysed by phosphoribosyl-AMP cyclohydrolase / phosphoribosyl-ATP pyrophosphohydrolase: KP014_04045.
3. Phosphoribosyl-AMP => 5-(5-Phospho-D-ribosylaminoformimino)-1-(5-phosphoribosyl)-imidazole-4-carboxamide. Phosphoribosyl-AMP + H2O <=> 5-(5-Phospho-D-ribosylaminoformimino)-1-(5-phosphoribosyl)-imidazole-4-carboxamide (R04037, EC 3.5.4.19). Catalysed by phosphoribosyl-AMP cyclohydrolase / phosphoribosyl-ATP pyrophosphohydrolase: KP014_04045.
4. 5-(5-Phospho-D-ribosylaminoformimino)-1-(5-phosphoribosyl)-imidazole-4-carboxamide <=> N-(5'-Phospho-D-1'-ribulosylformimino)-5-amino-1-(5''-phospho-D-ribosyl)-4-imidazolecarboxamide (R04640, EC 5.3.1.16). Catalysed by phosphoribosylformimino-5-aminoimidazole carboxamide ribotide isomerase: hisA (KP014_04035).
5. N-(5'-Phospho-D-1'-ribulosylformimino)-5-amino-1-(5''-phospho-D-ribosyl)-4-imidazolecarboxamide => D-erythro-1-(Imidazol-4-yl)glycerol 3-phosphate. N-(5'-Phospho-D-1'-ribulosylformimino)-5-amino-1-(5''-phospho-D-ribosyl)-4-imidazolecarboxamide + L-Glutamine <=> D-erythro-1-(Imidazol-4-yl)glycerol 3-phosphate + 1-(5'-Phosphoribosyl)-5-amino-4-imidazolecarboxamide + L-Glutamate (R04558, EC 4.3.2.10). Catalysed by imidazole glycerol-phosphate synthase subunit HisF: hisF (KP014_04040); imidazole glycerol-phosphate synthase subunit HisH: hisH (KP014_04030).
6. D-erythro-1-(Imidazol-4-yl)glycerol 3-phosphate => 3-(Imidazol-4-yl)-2-oxopropyl phosphate. D-erythro-1-(Imidazol-4-yl)glycerol 3-phosphate <=> 3-(Imidazol-4-yl)-2-oxopropyl phosphate + H2O (R03457, EC 4.2.1.19). Catalysed by imidazoleglycerol-phosphate dehydratase: hisB (KP014_04025).
7. 3-(Imidazol-4-yl)-2-oxopropyl phosphate <=> L-Histidinol phosphate. L-Histidinol phosphate + 2-Oxoglutarate <=> 3-(Imidazol-4-yl)-2-oxopropyl phosphate + L-Glutamate (R03243, EC 2.6.1.9). Catalysed by histidinol-phosphate aminotransferase: KP014_22255, KP014_13730, KP014_14385, KP014_18185.
8. L-Histidinol phosphate => L-Histidinol. L-Histidinol phosphate + H2O <=> L-Histidinol + Orthophosphate (R03013, EC 3.1.3.15). Catalysed by histidinol-phosphatase (PHP family): KP014_25930, hisJ (KP014_04050).
9. L-Histidinol => L-Histidinal. L-Histidinol + NAD+ <=> L-Histidinal + NADH + H+ (R03012, EC 1.1.1.23). Catalysed by histidinol dehydrogenase: hisD (KP014_04020).
10. L-Histidinal => L-Histidine. L-Histidinal + H2O + NAD+ <=> L-Histidine + NADH + H+ (R01163, EC 1.1.1.23). Catalysed by histidinol dehydrogenase: hisD.

[Histidine degradation, histidine => N-formiminoglutamate => glutamate (module M00045, partly present)]
1. L-Histidine => Urocanate. L-Histidine <=> Urocanate + Ammonia (R01168, EC 4.3.1.3). Catalysed by histidine ammonia-lyase: KP014_10975, hutH (KP014_18180).
2. Urocanate => 4-Imidazolone-5-propanoate. 4-Imidazolone-5-propanoate <=> Urocanate + H2O (R02914, EC 4.2.1.49). Catalysed by urocanate hydratase: KP014_10965, hutU (KP014_18175).
3. 4-Imidazolone-5-propanoate => N-Formimino-L-glutamate. 4-Imidazolone-5-propanoate + H2O <=> N-Formimino-L-glutamate (R02288, EC 3.5.2.7). Catalysed by imidazolonepropionase: hutI (KP014_18170).
4. N-Formimino-L-glutamate => N-Formyl-L-glutamate. Reaction R02286. No gene is listed for this step.
5. N-Formyl-L-glutamate => L-Glutamate. Reaction R00525. No gene is listed for this step.

[Further reactions]
  Imidazole-4-acetaldehyde => Imidazole-4-acetate. Imidazole-4-acetaldehyde + NAD+ + H2O <=> Imidazole-4-acetate + NADH + H+ (R04065, EC 1.2.1.3). Catalysed by aldehyde dehydrogenase (NAD+): KP014_04970.

[Modules complete in this genome]
  Histidine biosynthesis, PRPP => histidine (M00026)
